Glycine and Serine Metabolism in Ruegeria halocynthiae MOLA R1 13b
Subsystem of EMBL GEMs Ruegeria halocynthiae MOLA R1 13b, a genome-scale metabolic model of Ruegeria halocynthiae MOLA R1 13b. It holds 9 reactions and 11 genes.
The model file names no subsystems; reactions are grouped by the subsystem or pathway that their identifiers have in BiGG, VMH, KEGG or MetaCyc, so a group may be only a fragment of its pathway.

1. Glycerate kinase (GLYCK2), EC 2.7.1.31
   ATP + (R)-Glycerate -> D-Glycerate 2-phosphate + ADP + H+  (cytosol)
   Genes: WP_037308298.1

2. Phosphoglycerate dehydrogenase (PGCD), EC 1.1.1.95
   3-Phospho-D-glycerate + Nicotinamide adenine dinucleotide -> 3-Phosphohydroxypyruvate + H+ + Nicotinamide adenine dinucleotide - reduced  (cytosol)
   Genes: WP_037315353.1

3. Phosphoserine transaminase (PSERT), EC 2.6.1.52
   3-Phosphohydroxypyruvate + L-Glutamate -> 2-Oxoglutarate + O-Phospho-L-serine  (cytosol)
   Genes: WP_051927615.1

4. Phosphoserine phosphatase (L-serine) (PSP_L), EC 3.1.3.3
   H2O + O-Phospho-L-serine -> Phosphate + L-Serine  (cytosol)
   Genes: WP_037315329.1

5. Glycine hydroxymethyltransferase, reversible (GHMT2r), EC 2.1.2.1
   L-Serine + 5,6,7,8-Tetrahydrofolate <-> Glycine + H2O + 5,10-Methylenetetrahydrofolate  (cytosol)
   Genes: WP_037310459.1 or WP_037312281.1

6. Glycine C-acetyltransferase (GLYAT), EC 2.3.1.37
   Acetyl-CoA + Glycine <-> L-2-Amino-3-oxobutanoate + Coenzyme A  (cytosol)
   Genes: WP_037313181.1

7. L-serine deaminase (SERD_L), EC 4.3.1.19
   L-Serine -> Ammonium + Pyruvate  (cytosol)
   Genes: WP_037307582.1 or WP_037309385.1 or WP_037315296.1

8. D-serine deaminase (SERD_D), EC 4.3.1.18
   D-Serine -> Ammonium + Pyruvate  (cytosol)
   Genes: WP_037307582.1

9. L-threonine dehydrogenase (THRD), EC 1.1.1.103
   Nicotinamide adenine dinucleotide + L-Threonine -> L-2-Amino-3-oxobutanoate + H+ + Nicotinamide adenine dinucleotide - reduced  (cytosol)
   Genes: WP_037314217.1